phaeogem Halopteris paniculata: ceramide de novo biosynthesis
Organism: Halopteris paniculata
3 reactions and 19 genes.

- palmitoyl-CoA + L-serine + H+ → 3-dehydrosphinganine + CO2 + CoA in the cytosol. Palmitoyl-CoA:L-serine C-palmitoyltransferase (decarboxylating), encoded by (H_paniculata_contig838_16390_1) or (H_paniculata_contig2115_5533_1) or (H_paniculata_contig2115_5533_1 and H_paniculata_contig296_8045_1) or (H_paniculata_contig296_8045_1) or (H_paniculata_contig49754_12175_1 and H_paniculata_contig44368_11211_1 and H_paniculata_contig4343_11066_1 and H_paniculata_contig32184_8665_1 and H_paniculata_contig40375_10449_1 and H_paniculata_contig185_4557_1 and H_paniculata_contig32183_8664_1 and H_paniculata_contig30453_8250_1 and H_paniculata_contig46484_11597_1 and H_paniculata_contig31790_8563_1 and H_paniculata_contig33481_8968_1 and H_paniculata_contig15558_3243_1 and H_paniculata_contig32767_8793_1).
- 3-dehydrosphinganine + NADPH + H+ → sphinganine + NADP+ in the cytosol. Sphinganine:NADP+ 3-oxidoreductase, encoded by (H_paniculata_contig3591_9532_1) or (H_paniculata_contig5776_13364_1).
- an acyl-CoA + sphinganine → a dihydroceramide + CoA + H+ in the cytosol. RXN-7792, encoded by H_paniculata_contig1581_3376_1.